Bacterial secretion system - Periweissella cryptocerci
KEGG pathway wei03070
Organism: Periweissella cryptocerci (Prokaryotes > Bacteria > Bacilli > Periweissella)
Derived from the reference map by orthology, which does not show that the pathway is active here.
Only part of this genome's gene assignments is listed here.
Class: Environmental Information Processing > Membrane transport

Gram-negative bacteria secrete a wide range of proteins whose functions include biogenesis of organelles, such as pilli and flagella, nutrient acquisition, virulence, and efflux of drugs and other toxins. Six distinct secretion systems have been shown to mediate protein export through the inner and outer membranes of Gram-negative bacteria. These pathways are highly conserved throughout the Gram-negative bacterial species. In Gram-positive bacteria, secreted proteins are commonly translocated across the single membrane by the Sec pathway or the two-arginine (Tat) pathway.

## Genes
- secA (EQG49_05265): preprotein translocase subunit SecA [K03070; EC 7.4.2.8]
- secE (EQG49_04760): preprotein translocase subunit SecE [K03073]
- secG (EQG49_03065): preprotein translocase subunit SecG [K03075]
- secY (EQG49_05815): preprotein translocase subunit SecY [K03076]
- EQG49_11525: signal recognition particle protein [K03106; EC 3.6.5.4]
- ftsY (EQG49_11515): fused signal recognition particle receptor [K03110]
- yajC (EQG49_10070): preprotein translocase subunit YajC [K03210]
